A KEGG organism pathway
Organism: Natrinema pellirubrum (Prokaryotes > Archaea > Methanobacteriota > Natrinema)
Derived from the reference map by orthology, which does not show that the pathway is active here.

## Reactions
  2-Oxoglutarate + Taurine => L-Glutamate + Sulfoacetaldehyde. Taurine + 2-Oxoglutarate <=> Sulfoacetaldehyde + L-Glutamate (R01684, EC 2.6.1.55). Catalysed by taurine---2-oxoglutarate transaminase: Natpe_1839, Natpe_1849.
  L-Alanine <=> Pyruvate. L-Alanine + NAD+ + H2O <=> Pyruvate + Ammonia + NADH + H+ (R00396, EC 1.4.1.1). Catalysed by alanine dehydrogenase: Natpe_0182, Natpe_1837.

Name of this pathway: Taurine and hypotaurine metabolism - Natrinema pellirubrum
KEGG pathway npe00430
Class: Metabolism > Metabolism of other amino acids
